# Ribosome - Natronosalvus rutilus
KEGG pathway sawl03010
Organism: Natronosalvus rutilus (Prokaryotes > Archaea > Methanobacteriota > Natronosalvus)
Projected from a reference pathway through KEGG orthologs, so not all of it need apply to this organism.
Class: Genetic Information Processing > Translation

## Genes
  rpsB (NGM29_08455): 30S ribosomal protein S2 [K02967]
  NGM29_08615: 30S ribosomal protein S3 [K02982]
  NGM29_08505: 30S ribosomal protein S4 [K02986]
  NGM29_08685: 30S ribosomal protein S5 [K02988]
  NGM29_05405: 30S ribosomal protein S7 [K02992]
  NGM29_08660: 30S ribosomal protein S8 [K02994]
  NGM29_08475: 30S ribosomal protein S9 [K02996]
  rpsJ (NGM29_09220): 30S ribosomal protein S10 [K02946]
  NGM29_08500: 30S ribosomal protein S11 [K02948]
  NGM29_05400: 30S ribosomal protein S12 [K02950]
  NGM29_08510: 30S ribosomal protein S13 [K02952]
  NGM29_08655: 30S ribosomal protein S14 [K02954]
  NGM29_16930: 30S ribosomal protein S15 [K02956]
  NGM29_08630: 30S ribosomal protein S17 [K02961]
  NGM29_08605: 30S ribosomal protein S19 [K02965]
  NGM29_16915: 30S ribosomal protein S3ae [K02984]
  NGM29_08645: 30S ribosomal protein S4e [K02987]
  NGM29_02705: 30S ribosomal protein S6e [K02991]
  NGM29_12675: 30S ribosomal protein S8e [K02995]
  NGM29_10100: 30S ribosomal protein S17e [K02962]
  NGM29_04725: 30S ribosomal protein S19e [K02966]
  NGM29_06490: 30S ribosomal protein S24e [K02974]
  NGM29_18025: 30S ribosomal protein S27e [K02978]
  NGM29_06495: 30S ribosomal protein S27ae [K02977]
  NGM29_10915: 30S ribosomal protein S28e [K02979]
  NGM29_13160: 50S ribosomal protein L1 [K02863]
  NGM29_08600: 50S ribosomal protein L2 [K02886]
  NGM29_08585: 50S ribosomal protein L3 [K02906]
  NGM29_08650: 50S ribosomal protein L5 [K02931]
  NGM29_08665: 50S ribosomal protein L6 [K02933]
  NGM29_13165: 50S ribosomal protein L10 [K02864]
  NGM29_13150: 50S ribosomal protein L11 [K02867]
  rpl12p (NGM29_05450): 50S ribosomal protein P1 [K02869]
  rpl12p (NGM29_13170): 50S ribosomal protein P1 [K02869]
  NGM29_08480: 50S ribosomal protein L13 [K02871]
  NGM29_08635: 50S ribosomal protein L14 [K02874]
  NGM29_08695: 50S ribosomal protein L15 [K02876]
  NGM29_08680: 50S ribosomal protein L18 [K02881]
  NGM29_08610: 50S ribosomal protein L22 [K02890]
  NGM29_08595: 50S ribosomal protein L23 [K02892]
  rplX (NGM29_08640): 50S ribosomal protein L24 [K02895]
  rpmC (NGM29_08620): 50S ribosomal protein L29 [K02904]
  NGM29_08690: 50S ribosomal protein L30 [K02907]
  rpl4p (NGM29_08590): 50S ribosomal protein L4 [K02930]
  rpl7ae (NGM29_10920): 50S ribosomal protein L7Ae [K02936]
  NGM29_01215: 50S ribosomal protein L16 [K02866]
  NGM29_14795: 50S ribosomal protein L15e [K02877]
  NGM29_08485: 50S ribosomal protein L18e [K02883]
  NGM29_08675: 50S ribosomal protein L19e [K02885]
  NGM29_13505: 50S ribosomal protein L21e [K02889]
  NGM29_03525: 50S ribosomal protein L31e [K02910]
  NGM29_08670: 50S ribosomal protein L32e [K02912]
  NGM29_16740: 50S ribosomal protein L37e [K02922]
  NGM29_15490: 50S ribosomal protein L37ae [K02921]
  NGM29_03530: 50S ribosomal protein L39e [K02924]
  NGM29_18300: 50S ribosomal protein L40e [K02927]
  NGM29_18030: 50S ribosomal protein L44e [K02929]
  NGM29_14565: 23S ribosomal RNA [K01980]
